DTTP biosynthesis in Cottoperca gobio

Class: Pyrimidine metabolism. Proteins placed by automatic annotation (unreviewed entries).

Member: thymidylate synthase (EC 2.1.1.45). Genes: tyms (A0A6J2RQK6)
  dUMP + (6R)-5,10-methylene-5,6,7,8-tetrahydrofolate = 7,8-dihydrofolate + dTMP [RHEA:12104]
